Pyruvate fermentation to lactate in Ailuropoda melanoleuca

Class: Fermentation. Proteins placed by automatic annotation (unreviewed entries).

Sub-pathway: (S)-lactate from pyruvate
Step 1 of 1: L-lactate dehydrogenase (EC 1.1.1.27). Genes: LDHB (G1MCL4), LOC100472134 (G1MHP1), LOC100472384 (G1MHP3), ENSAMEG00000028469.1 (A0A7N5JAG7), ENSAMEG00000023999.1 (A0A7N5KDA6), LOC100465999 (A0A7N5KDV4)
  (S)-lactate + NAD(+) = pyruvate + NADH + H(+) [RHEA:23444]

Not placed at a step:
Other members. Genes: LOC100467981 (A0A7N5P778)
